Clusters of the STRING functional association network
Organism: Oryza punctata

deSUMOylase activity, and Potassium transport: A0A0E0JD59, A0A0E0JEZ4, A0A0E0JI97, A0A0E0JJV1, A0A0E0JLR2, A0A0E0JLY9, A0A0E0JNI7, A0A0E0JTC3, A0A0E0JX45, A0A0E0JX53, A0A0E0JY41, A0A0E0K074, A0A0E0K0F8, A0A0E0K0G1, A0A0E0K486, A0A0E0KFK0, A0A0E0KFY7, A0A0E0KNE3, A0A0E0KQ28, A0A0E0KRN0, A0A0E0KSP4, A0A0E0KV13, A0A0E0KV48, A0A0E0L0P7, A0A0E0L756, A0A0E0L8H0, A0A0E0LCL9, A0A0E0LG27, A0A0E0LG28, A0A0E0LJK6, A0A0E0LJS6, A0A0E0LTH5, A0A0E0LTQ6, A0A0E0LUF9, A0A0E0LX25, A0A0E0LYE8, A0A0E0LZF6, A0A0E0M2G7, A0A0E0M3V9, A0A0E0MD44, A0A0E0MFH5, A0A0E0MKA1, A0A0E0MKF8, A0A0E0ML67, A0A0E0MPE9
deSUMOylase activity, and Potassium transport: A0A0E0JD59, A0A0E0JEZ4, A0A0E0JI97, A0A0E0JLR2, A0A0E0JLY9, A0A0E0JNI7, A0A0E0JTC3, A0A0E0JX45, A0A0E0JX53, A0A0E0JY41, A0A0E0K074, A0A0E0K0F8, A0A0E0K0G1, A0A0E0K486, A0A0E0KNE3, A0A0E0KQ28, A0A0E0KRN0, A0A0E0KSP4, A0A0E0KV13, A0A0E0KV48, A0A0E0L0P7, A0A0E0L756, A0A0E0L8H0, A0A0E0LCL9, A0A0E0LG27, A0A0E0LG28, A0A0E0LJK6, A0A0E0LTQ6, A0A0E0LUF9, A0A0E0LX25, A0A0E0LYE8, A0A0E0LZF6, A0A0E0M2G7, A0A0E0MD44, A0A0E0MFH5, A0A0E0MKA1, A0A0E0MKF8, A0A0E0ML67, A0A0E0MPE9
Mixed, incl. deSUMOylase activity, and Rix1 complex: A0A0E0JD59, A0A0E0JEZ4, A0A0E0JI97, A0A0E0JLR2, A0A0E0JLY9, A0A0E0JNI7, A0A0E0JTC3, A0A0E0JX45, A0A0E0JX53, A0A0E0K074, A0A0E0K0F8, A0A0E0K486, A0A0E0KQ28, A0A0E0KRN0, A0A0E0KV13, A0A0E0L0P7, A0A0E0L756, A0A0E0L8H0, A0A0E0LCL9, A0A0E0LG27, A0A0E0LG28, A0A0E0LJK6, A0A0E0LTQ6, A0A0E0LUF9, A0A0E0LX25, A0A0E0LYE8, A0A0E0LZF6, A0A0E0M2G7, A0A0E0MFH5, A0A0E0MKA1, A0A0E0MKF8, A0A0E0ML67, A0A0E0MPE9
Mixed, incl. deSUMOylase activity, and Rix1 complex: A0A0E0JD59, A0A0E0JEZ4, A0A0E0JI97, A0A0E0JLR2, A0A0E0JLY9, A0A0E0JNI7, A0A0E0JTC3, A0A0E0JX45, A0A0E0JX53, A0A0E0K074, A0A0E0K486, A0A0E0KRN0, A0A0E0KV13, A0A0E0L0P7, A0A0E0L8H0, A0A0E0LCL9, A0A0E0LG27, A0A0E0LG28, A0A0E0LJK6, A0A0E0LUF9, A0A0E0LX25, A0A0E0LYE8, A0A0E0M2G7, A0A0E0MKA1, A0A0E0MKF8, A0A0E0ML67, A0A0E0MPE9
Mixed, incl. Rix1 complex, and RNA exonuclease 4, DEDDh 3-5 exonuclease domain: A0A0E0JD59, A0A0E0JEZ4, A0A0E0JI97, A0A0E0JLR2, A0A0E0JLY9, A0A0E0JNI7, A0A0E0JTC3, A0A0E0JX53, A0A0E0K074, A0A0E0K486, A0A0E0KRN0, A0A0E0KV13, A0A0E0L0P7, A0A0E0LCL9, A0A0E0LJK6, A0A0E0LUF9, A0A0E0LX25, A0A0E0LYE8, A0A0E0M2G7, A0A0E0MKF8, A0A0E0ML67, A0A0E0MPE9
Mixed, incl. Rix1 complex, and RNA exonuclease 4, DEDDh 3-5 exonuclease domain: A0A0E0JD59, A0A0E0JEZ4, A0A0E0JI97, A0A0E0JNI7, A0A0E0K074, A0A0E0K486, A0A0E0KRN0, A0A0E0L0P7, A0A0E0LCL9, A0A0E0LJK6, A0A0E0LUF9, A0A0E0LX25, A0A0E0LYE8, A0A0E0M2G7, A0A0E0MKF8, A0A0E0ML67, A0A0E0MPE9
Mixed, incl. Rix1 complex, and RNA exonuclease 4, DEDDh 3-5 exonuclease domain: A0A0E0JD59, A0A0E0JEZ4, A0A0E0JI97, A0A0E0JNI7, A0A0E0K486, A0A0E0KRN0, A0A0E0L0P7, A0A0E0LJK6, A0A0E0LUF9, A0A0E0M2G7, A0A0E0MKF8
Cleavage in ITS2 between 5.8S rRNA and LSU-rRNA of tricistronic rRNA transcript (SSU-rRNA, 5.8S rRNA, LSU-rRNA), and Rix1 complex: A0A0E0JEZ4, A0A0E0JI97, A0A0E0KRN0, A0A0E0L0P7, A0A0E0LJK6, A0A0E0MKF8
Mixed, incl. Malectin domain, and Peptide receptor activity: A0A0E0JE20, A0A0E0K7B0, A0A0E0L084, A0A0E0LG58, A0A0E0MIQ8
Mixed, incl. Peptide hormone binding, and Malectin domain: A0A0E0JIZ3, A0A0E0JRR9, A0A0E0JVF9, A0A0E0JXR2, A0A0E0JYI8, A0A0E0KBQ3, A0A0E0KF61, A0A0E0KMB6, A0A0E0L0B5, A0A0E0L201, A0A0E0MPP9, A0A0E0MPX8
Mixed, incl. Peptide hormone binding, and Malectin domain: A0A0E0JRR9, A0A0E0JYI8, A0A0E0KBQ3, A0A0E0KMB6, A0A0E0L0B5, A0A0E0MPX8
Structural constituent of cell wall, and Regulation of cell morphogenesis involved in differentiation: A0A0E0JFA9, A0A0E0JVB8, A0A0E0L0V3, A0A0E0L776, A0A0E0MNA5
tRNA aminoacylation: A0A0E0JDE5, A0A0E0JE66, A0A0E0JF02, A0A0E0JGW9, A0A0E0JIJ8, A0A0E0JIZ2, A0A0E0JJ93, A0A0E0JK48, A0A0E0JQD6, A0A0E0JVL2, A0A0E0JWH3, A0A0E0K1R7, A0A0E0K2K0, A0A0E0K3R1, A0A0E0K4L0, A0A0E0K5W5, A0A0E0KA36, A0A0E0KAC2, A0A0E0KDE7, A0A0E0KFX6, A0A0E0KHR3, A0A0E0KNU3, A0A0E0KQ04, GATA, A0A0E0KYU9, A0A0E0KZ96, A0A0E0L029, A0A0E0L4L0, A0A0E0L5M4, A0A0E0L6R4, A0A0E0LC20, A0A0E0LDY7, A0A0E0LHG3, A0A0E0LHH7, A0A0E0LIN9, A0A0E0LKR0, A0A0E0LP19, A0A0E0LPR8, A0A0E0LR80, A0A0E0LTP1, A0A0E0LXE6, A0A0E0LZR3, A0A0E0M0N2, A0A0E0M1D3, A0A0E0M315, A0A0E0M700, A0A0E0M7E5, A0A0E0M7G2, A0A0E0M9G9, A0A0E0MG08, GATB, A0A0E0MGB2, A0A0E0MH51, A0A0E0MK50, A0A0E0MLQ2, A0A0E0MM14, A0A0E0MN62, A0A0E0MN94
tRNA aminoacylation for protein translation: A0A0E0JDE5, A0A0E0JF02, A0A0E0JGW9, A0A0E0JIJ8, A0A0E0JJ93, A0A0E0JK48, A0A0E0JQD6, A0A0E0JVL2, A0A0E0JWH3, A0A0E0K1R7, A0A0E0K2K0, A0A0E0K4L0, A0A0E0K5W5, A0A0E0KA36, A0A0E0KAC2, A0A0E0KDE7, A0A0E0KFX6, A0A0E0KHR3, A0A0E0KNU3, A0A0E0KQ04, A0A0E0KYU9, A0A0E0L029, A0A0E0L4L0, A0A0E0L5M4, A0A0E0L6R4, A0A0E0LC20, A0A0E0LDY7, A0A0E0LHG3, A0A0E0LHH7, A0A0E0LP19, A0A0E0LPR8, A0A0E0LR80, A0A0E0LTP1, A0A0E0LXE6, A0A0E0LZR3, A0A0E0M0N2, A0A0E0M1D3, A0A0E0M315, A0A0E0M700, A0A0E0M7E5, A0A0E0M7G2, A0A0E0M9G9, A0A0E0MH51, A0A0E0MM14, A0A0E0MN62, A0A0E0MN94
tRNA aminoacylation for protein translation: A0A0E0JDE5, A0A0E0JF02, A0A0E0JGW9, A0A0E0JIJ8, A0A0E0JK48, A0A0E0JQD6, A0A0E0JVL2, A0A0E0JWH3, A0A0E0K1R7, A0A0E0K2K0, A0A0E0K5W5, A0A0E0KA36, A0A0E0KAC2, A0A0E0KDE7, A0A0E0KFX6, A0A0E0KHR3, A0A0E0KNU3, A0A0E0KQ04, A0A0E0KYU9, A0A0E0L029, A0A0E0L4L0, A0A0E0L5M4, A0A0E0L6R4, A0A0E0LC20, A0A0E0LDY7, A0A0E0LHG3, A0A0E0LHH7, A0A0E0LP19, A0A0E0LXE6, A0A0E0LZR3, A0A0E0M0N2, A0A0E0M1D3, A0A0E0M315, A0A0E0M700, A0A0E0M7E5, A0A0E0M7G2, A0A0E0M9G9, A0A0E0MH51, A0A0E0MM14, A0A0E0MN62, A0A0E0MN94
Selenoamino acid metabolism, and tRNA synthetases class I (M): A0A0E0JDE5, A0A0E0JF02, A0A0E0JGW9, A0A0E0JQD6, A0A0E0JWH3, A0A0E0K1R7, A0A0E0K2K0, A0A0E0K5W5, A0A0E0KAC2, A0A0E0KDE7, A0A0E0KFX6, A0A0E0KHR3, A0A0E0KNU3, A0A0E0KYU9, A0A0E0L029, A0A0E0L4L0, A0A0E0LC20, A0A0E0LDY7, A0A0E0LHG3, A0A0E0LHH7, A0A0E0LP19, A0A0E0LZR3, A0A0E0M0N2, A0A0E0M1D3, A0A0E0M315, A0A0E0M700, A0A0E0M7E5, A0A0E0MM14
Selenoamino acid metabolism, and Methionyl/Leucyl tRNA synthetase: A0A0E0JDE5, A0A0E0JF02, A0A0E0JGW9, A0A0E0JQD6, A0A0E0JWH3, A0A0E0K1R7, A0A0E0K2K0, A0A0E0K5W5, A0A0E0KAC2, A0A0E0KFX6, A0A0E0KNU3, A0A0E0KYU9, A0A0E0L029, A0A0E0LC20, A0A0E0LDY7, A0A0E0LHH7, A0A0E0LZR3, A0A0E0M0N2, A0A0E0M1D3, A0A0E0M315, A0A0E0M700, A0A0E0M7E5, A0A0E0MM14
Aminoacyl-tRNA synthetase, class Ia, anticodon-binding, and Lysine-tRNA ligase, class II: A0A0E0JDE5, A0A0E0JF02, A0A0E0JGW9, A0A0E0JQD6, A0A0E0K5W5, A0A0E0KAC2, A0A0E0KFX6, A0A0E0KYU9, A0A0E0LC20, A0A0E0LDY7, A0A0E0LZR3, A0A0E0M0N2, A0A0E0M315, A0A0E0M7E5, A0A0E0MM14
Selenoamino acid metabolism, and Methionine-tRNA ligase, type 1: A0A0E0JF02, A0A0E0JGW9, A0A0E0JQD6, A0A0E0KFX6, A0A0E0KYU9, A0A0E0LC20, A0A0E0LDY7, A0A0E0M315, A0A0E0M7E5, A0A0E0MM14
Methionine-tRNA ligase, type 1, and prolyl-tRNA aminoacylation: A0A0E0JGW9, A0A0E0LC20, A0A0E0LDY7, A0A0E0M7E5, A0A0E0MM14
Selenoamino acid metabolism: A0A0E0JWH3, A0A0E0L029, A0A0E0LHH7, A0A0E0M1D3, A0A0E0M700
Mixed, incl. Formiminotransferase catalytic domain superfamily, and delta4-3-oxosteroid 5beta-reductase activity: A0A0E0JIZ3, A0A0E0JVF9, A0A0E0JXR2, A0A0E0KF61, A0A0E0MPP9
phenylalanyl-tRNA aminoacylation, and Serine-tRNA ligase, type1: A0A0E0JK48, A0A0E0L5M4, A0A0E0M7G2, A0A0E0MH51, A0A0E0MN62
Aspartyl/Asparaginyl-tRNA synthetase, class IIb, and Amidase: A0A0E0JE66, A0A0E0JIZ2, A0A0E0K3R1, GATA, A0A0E0KZ96, A0A0E0LIN9, A0A0E0LKR0, A0A0E0MG08, GATB, A0A0E0MK50, A0A0E0MLQ2
glutamyl-tRNA(Gln) amidotransferase complex, and aspartyl-tRNA aminoacylation: A0A0E0JE66, A0A0E0K3R1, GATA, A0A0E0KZ96, GATB
cysteinyl-tRNA aminoacylation, and Ribonuclease III domain: A0A0E0K8N3, A0A0E0KLF6, A0A0E0M4E5, A0A0E0M8E0, A0A0E0ME53
Glutathione S-transferase, N-terminal, and Glutathione peroxidase activity: A0A0E0JE44, A0A0E0JI23, A0A0E0JI80, A0A0E0JIY0, A0A0E0JIY2, A0A0E0JIY5, A0A0E0JIY9, A0A0E0JIZ0, A0A0E0JIZ6, A0A0E0JK37, A0A0E0JMQ5, A0A0E0JP26, A0A0E0JTM0, A0A0E0JTM4, A0A0E0JZ42, A0A0E0K398, A0A0E0K6Q7, A0A0E0K6T5, A0A0E0K8F8, A0A0E0K8F9, A0A0E0K955, A0A0E0KC60, A0A0E0KC64, A0A0E0KC65, A0A0E0KDY0, A0A0E0KGR3, A0A0E0KI27, A0A0E0KJV7, A0A0E0KTQ9, A0A0E0KYH7, A0A0E0L2I7, A0A0E0L8R0, A0A0E0L9L4, A0A0E0LHK2, A0A0E0LKD7, A0A0E0LNW1, A0A0E0LNW2, A0A0E0M0G8, A0A0E0M276, A0A0E0M6Y8, A0A0E0M7C4, A0A0E0M7N5, A0A0E0M8V5, A0A0E0MA02, A0A0E0MA07, A0A0E0MA09, A0A0E0MA16, A0A0E0MA21, A0A0E0MAB2, A0A0E0MBX2, A0A0E0MEQ3, A0A0E0MGQ3, A0A0E0MGQ7, A0A0E0MJ24, A0A0E0MKP7, A0A0E0ML52, A0A0E0MN43
Mixed, incl. Receptor serine/threonine kinase binding, and Domain in FBox and BRCT domain containing plant proteins: A0A0E0JI50, A0A0E0JW88, A0A0E0KE56, A0A0E0MEC3, A0A0E0MH39, A0A0E0MNN2
Glutathione S-transferase, N-terminal, and Glutathione peroxidase activity: A0A0E0JE44, A0A0E0JI80, A0A0E0JIY0, A0A0E0JIY2, A0A0E0JIY5, A0A0E0JIY9, A0A0E0JIZ0, A0A0E0JP26, A0A0E0JTM0, A0A0E0JTM4, A0A0E0JZ42, A0A0E0K398, A0A0E0K6Q7, A0A0E0K6T5, A0A0E0K8F8, A0A0E0K8F9, A0A0E0K955, A0A0E0KC60, A0A0E0KC64, A0A0E0KC65, A0A0E0KDY0, A0A0E0KGR3, A0A0E0KI27, A0A0E0KJV7, A0A0E0KTQ9, A0A0E0KYH7, A0A0E0L2I7, A0A0E0L8R0, A0A0E0L9L4, A0A0E0LHK2, A0A0E0LKD7, A0A0E0LNW1, A0A0E0LNW2, A0A0E0M0G8, A0A0E0M276, A0A0E0M6Y8, A0A0E0M7C4, A0A0E0M7N5, A0A0E0M8V5, A0A0E0MA02, A0A0E0MA07, A0A0E0MA09, A0A0E0MA16, A0A0E0MAB2, A0A0E0MBX2, A0A0E0MEQ3, A0A0E0MGQ3, A0A0E0MGQ7, A0A0E0MJ24, A0A0E0MKP7, A0A0E0ML52, A0A0E0MN43
Glutathione transferase family, and Glutathione peroxidase activity: A0A0E0JE44, A0A0E0JI80, A0A0E0JIY0, A0A0E0JIY2, A0A0E0JIY9, A0A0E0JIZ0, A0A0E0JP26, A0A0E0JTM0, A0A0E0JTM4, A0A0E0JZ42, A0A0E0K398, A0A0E0K6Q7, A0A0E0K6T5, A0A0E0K8F8, A0A0E0K8F9, A0A0E0K955, A0A0E0KC60, A0A0E0KC64, A0A0E0KC65, A0A0E0KDY0, A0A0E0KGR3, A0A0E0KI27, A0A0E0KJV7, A0A0E0KTQ9, A0A0E0KYH7, A0A0E0L2I7, A0A0E0L8R0, A0A0E0L9L4, A0A0E0LKD7, A0A0E0LNW1, A0A0E0LNW2, A0A0E0M276, A0A0E0M6Y8, A0A0E0M7C4, A0A0E0M7N5, A0A0E0MA02, A0A0E0MA09, A0A0E0MA16, A0A0E0MAB2, A0A0E0MBX2, A0A0E0MEQ3, A0A0E0MGQ3, A0A0E0MGQ7, A0A0E0MJ24, A0A0E0MKP7, A0A0E0ML52, A0A0E0MN43
Glutathione metabolic process, and Glutathione peroxidase activity: A0A0E0JE44, A0A0E0JI80, A0A0E0JIY0, A0A0E0JIY2, A0A0E0JIZ0, A0A0E0JP26, A0A0E0JTM4, A0A0E0K398, A0A0E0K6Q7, A0A0E0K955, A0A0E0KC60, A0A0E0KC64, A0A0E0KC65, A0A0E0KDY0, A0A0E0KGR3, A0A0E0KI27, A0A0E0KJV7, A0A0E0KTQ9, A0A0E0L2I7, A0A0E0L8R0, A0A0E0L9L4, A0A0E0LKD7, A0A0E0LNW1, A0A0E0LNW2, A0A0E0M276, A0A0E0M6Y8, A0A0E0M7C4, A0A0E0M7N5, A0A0E0MA02, A0A0E0MA09, A0A0E0MAB2, A0A0E0MBX2, A0A0E0MEQ3, A0A0E0MGQ3, A0A0E0MGQ7, A0A0E0MJ24, A0A0E0MKP7, A0A0E0ML52, A0A0E0MN43
Glutathione conjugation, and Glutathione peroxidase activity: A0A0E0JE44, A0A0E0JIY2, A0A0E0JIZ0, A0A0E0K398, A0A0E0K6Q7, A0A0E0K955, A0A0E0KC60, A0A0E0KC64, A0A0E0KC65, A0A0E0KDY0, A0A0E0KGR3, A0A0E0KI27, A0A0E0KJV7, A0A0E0KTQ9, A0A0E0L2I7, A0A0E0L8R0, A0A0E0L9L4, A0A0E0LKD7, A0A0E0LNW1, A0A0E0LNW2, A0A0E0M276, A0A0E0M6Y8, A0A0E0M7C4, A0A0E0M7N5, A0A0E0MA09, A0A0E0MAB2, A0A0E0MBX2, A0A0E0MEQ3, A0A0E0MGQ3, A0A0E0MGQ7, A0A0E0MJ24, A0A0E0MKP7, A0A0E0ML52, A0A0E0MN43
Glutathione conjugation, and Glutathione peroxidase: A0A0E0JE44, A0A0E0JIY2, A0A0E0JIZ0, A0A0E0K398, A0A0E0K6Q7, A0A0E0K955, A0A0E0KC60, A0A0E0KC64, A0A0E0KC65, A0A0E0KDY0, A0A0E0KJV7, A0A0E0KTQ9, A0A0E0L2I7, A0A0E0L8R0, A0A0E0L9L4, A0A0E0LKD7, A0A0E0LNW1, A0A0E0LNW2, A0A0E0M276, A0A0E0M6Y8, A0A0E0M7C4, A0A0E0M7N5, A0A0E0MA09, A0A0E0MAB2, A0A0E0MEQ3, A0A0E0MGQ3, A0A0E0MKP7, A0A0E0ML52, A0A0E0MN43
Mixed, incl. Glutathione peroxidase, and Glutathione reductase/thioredoxin reductase-like: A0A0E0JE44, A0A0E0JIY2, A0A0E0K398, A0A0E0K6Q7, A0A0E0K955, A0A0E0KC60, A0A0E0KC65, A0A0E0KDY0, A0A0E0KTQ9, A0A0E0L2I7, A0A0E0L8R0, A0A0E0LKD7, A0A0E0LNW1, A0A0E0LNW2, A0A0E0M276, A0A0E0M7C4, A0A0E0M7N5, A0A0E0MA09, A0A0E0MAB2, A0A0E0MEQ3, A0A0E0MGQ3, A0A0E0ML52, A0A0E0MN43
Mixed, incl. Glutathione peroxidase, and Glutathione reductase/thioredoxin reductase-like: A0A0E0JE44, A0A0E0K398, A0A0E0K6Q7, A0A0E0K955, A0A0E0KC65, A0A0E0KDY0, A0A0E0KTQ9, A0A0E0L2I7, A0A0E0L8R0, A0A0E0LNW1, A0A0E0LNW2, A0A0E0M276, A0A0E0M7N5, A0A0E0MA09, A0A0E0MAB2, A0A0E0MEQ3, A0A0E0ML52, A0A0E0MN43
Glutathione peroxidase, and Glutathione reductase/thioredoxin reductase-like: A0A0E0JE44, A0A0E0K398, A0A0E0K6Q7, A0A0E0K955, A0A0E0KDY0, A0A0E0KTQ9, A0A0E0L8R0, A0A0E0LNW1, A0A0E0LNW2, A0A0E0M7N5, A0A0E0MA09, A0A0E0MAB2, A0A0E0MEQ3
Mixed, incl. Glutathione reductase, and Glutathione peroxidase active site: A0A0E0JE44, A0A0E0K6Q7, A0A0E0K955, A0A0E0L8R0, A0A0E0LNW1, A0A0E0LNW2, A0A0E0MEQ3
Glutathione S-transferase Omega/GSH, and Glutathione S-transferases Phi, C-terminal: A0A0E0JZ42, A0A0E0K6T5, A0A0E0K8F8, A0A0E0K8F9, A0A0E0KYH7
Mixed, incl. L-phenylalanine catabolic process, and Elongation factor: A0A0E0JG71, A0A0E0JW15, A0A0E0JWU4, A0A0E0JYH4, A0A0E0K197, A0A0E0K9J0, A0A0E0KJ15, A0A0E0KL07, A0A0E0KZJ6, A0A0E0L6Q8, A0A0E0LB06, A0A0E0LCU9, A0A0E0LF33, A0A0E0LPD9, A0A0E0LR17, A0A0E0M7P5, A0A0E0MEF3, A0A0E0MKP1
L-phenylalanine catabolic process, and Acylpyruvate hydrolase activity: A0A0E0JG71, A0A0E0JW15, A0A0E0JWU4, A0A0E0JYH4, A0A0E0K197, A0A0E0KL07, A0A0E0KZJ6, A0A0E0L6Q8, A0A0E0LR17, A0A0E0M7P5, A0A0E0MEF3, A0A0E0MKP1
